Organism: Schrenkiella parvula
Source: MapMan bin assignment (PLAZA 5.0)

Genes assigned to this bin (2):
- Sp1g17280
- Sp5g30270

MapMan bin: Phytohormone action > ethylene > perception and signal transduction > EIN2-stabilizing factor (MHZ3)
Identifier: 11.5.2.7
Parent bin: Phytohormone action > ethylene > perception and signal transduction
